# Carbon fixation pathways in prokaryotes - Candidatus Phytoplasma rubi
KEGG pathway prub00720
Organism: Candidatus Phytoplasma rubi (Prokaryotes > Bacteria > Mycoplasmatota > Phytoplasma)
Projected from a reference pathway through KEGG orthologs, so not all of it need apply to this organism.
Class: Metabolism > Energy metabolism

Carbon fixation is an important pathway for autotrophs living in various environments. Plants and cyanobacteria fix CO2 as organic compounds using solar energy mainly by the reductive pentose phosphate cycle (also called Calvin cycle, Calvin-Benson cycle, or Calvin-Benson-Bassham cycle). There are, at least, five additional carbon fixation pathways known to exist in autotrophic bacteria and archaea, which differ in reducing compounds, energy source, and oxygen sensitivity of enzymes. (i) The reductive citric acid cycle (Arnon-Buchanan cycle) is found in microaerophiles and anaerobes, such as green sulfur bacteria. In one complete turn of this cycle, four molecules of CO2 are fixed by the enzymes that are sensitive to oxygen, resulting in the production of one molecule of oxaloacetate, which is itself an intermediate of the cycle. (ii) The reductive acetyl-CoA pathway (Wood-Ljungdahl pathway) is found in strictly anaerobic bacteria and archaea (Proteobacteria, Planctomycetes, Spirochaetes, and Euryarchaeota), some of which are methane-forming. A bifunctional enzyme, carbon monoxide dehydrogenase/acetyl-CoA synthase, catalyzes the reactions from CO2 to CO and from CO2 to a methyl group, and then to generate acetyl-CoA. (iii) The 3-hydroxypropionate bicycle is found in some green non-sulphur bacteria of the family Chloroflexaceae. In one complete turn of this bicycle, three molecules of bicarbonate are converted into one molecule of pyruvate. In addition, this bicycle provides the secondary benefit of useful intermediates for biosynthesis: acetyl-CoA, glyoxylate, and succinyl-CoA. (iv) The hydroxypropionate-hydroxybutyrate cycle is found in aerobic Crenarchaeota, Acidianus, Metallosphaera, and Sulfolobales. Some of the intermediates and the carboxylation reactions are the same as in the 3-hydroxypropionate bicycle. One complete turn of this cycle generates two molecules of acetyl-CoA, one of which is reutilized in the the cycle and the other is removed for cell material biosynthesis. (v) The dicarboxylate-hydroxybutyrate cycle was named after its intermediates: succinate (a kind of dicarboxylate) and hydroxybutyrate. This cycle has been found only in Ignicoccus hospitals, a strictly anaerobic hyperthermophilic archaea. Recent genome study suggests that this cycle may exist in Desulfurococcales (to which Ignicoccus belongs) and Thermoproteales (a taxon close to the origin of archaea). The first half of the cycle, from acetyl-CoA to succinate-CoA, corresponds to the reductive citric acid cycle and the latter half of the cycle, from succinate-CoA to two molecules of acetyl-CoA, corresponds to the hydroxypropionate-hydroxybutyrate cycle.

Phosphate acetyltransferase-acetate kinase pathway, acetyl-CoA => acetate (module M00579, complete in this genome):
(1) Acetyl-CoA <=> Acetyl phosphate. Acetyl-CoA + Orthophosphate <=> CoA + Acetyl phosphate (R00230, EC 2.3.1.8). Catalysed by putative phosphotransacetylase: RS022_08060.
(2) Acetyl phosphate <=> Acetate. ATP + Acetate <=> ADP + Acetyl phosphate (R00315, EC 2.7.2.1). Catalysed by acetate kinase: RS022_04090.

Modules complete in this genome:
* Phosphate acetyltransferase-acetate kinase pathway, acetyl-CoA => acetate (M00579)
